Organism: Amycolatopsis alba DSM 44262. Proteins placed by automatic annotation (unreviewed entries).

Other members. Genes: CFP75_36000 (A0A229RBY7), CFP75_24510 (A0A229RKX9), CFP75_24505 (A0A229RL78), CFP75_09190 (A0A229S1V9)

Pathway: vancomycin biosynthesis (antibiotic biosynthesis) in Amycolatopsis alba DSM 44262.
